Dimethylallyl diphosphate biosynthesis in Neomicrococcus lactis

Class: Isoprenoid biosynthesis. Proteins placed by automatic annotation (unreviewed entries).

Sub-pathway: dimethylallyl diphosphate from (2E)-4-hydroxy-3-methylbutenyl diphosphate
Step 1 of 1: 4-hydroxy-3-methylbut-2-enyl diphosphate reductase (EC 1.17.7.4). Genes: ispH (BKA12_000215, A0A7W8Y8Y6)
  isopentenyl diphosphate + 2 oxidized [2Fe-2S]-[ferredoxin] + H2O = (2E)-4-hydroxy-3-methylbut-2-enyl diphosphate + 2 reduced [2Fe-2S]-[ferredoxin] + 2 H(+) [RHEA:24488]
  dimethylallyl diphosphate + 2 oxidized [2Fe-2S]-[ferredoxin] + H2O = (2E)-4-hydroxy-3-methylbut-2-enyl diphosphate + 2 reduced [2Fe-2S]-[ferredoxin] + 2 H(+) [RHEA:24825]

Sub-pathway: dimethylallyl diphosphate from isopentenyl diphosphate
Step 1 of 1: isopentenyl-diphosphate Delta-isomerase (EC 5.3.3.2). Genes: idi (BKA12_001481, A0A7W9DBS0)
  isopentenyl diphosphate = dimethylallyl diphosphate [RHEA:23284]
